Protein translocation > nucleus > nucleocytoplasmic transport > nuclear pore complex (NPC) > outer ring > scaffold nucleoporin (NUP160)
Capsicum annuum, MapMan bin assignment (PLAZA 5.0)

Identifier: 23.5.1.1.1.1
Parent bin: Protein translocation > nucleus > nucleocytoplasmic transport > nuclear pore complex (NPC) > outer ring

Genes assigned to this bin (1):
- CAN.G1379.30
